Protein modification > phosphorylation > TKL protein kinase superfamily > URK kinase families > protein kinase (URK-1)
Gossypium hirsutum, MapMan bin assignment (PLAZA 5.0)

Identifier: 18.4.1.29.1
Parent bin: Protein modification > phosphorylation > TKL protein kinase superfamily > URK kinase families

Genes assigned to this bin (6):
Gohir.A12G023200, Gohir.A07G113700, Gohir.D13G039900, Gohir.D07G117400, Gohir.A13G041200, Gohir.D12G023900
